Organelle biogenesis and maintenance

Organism: Danio rerio
Source: Reactome R-DRE-1852241; GO: organelle organization (GO:0006996)

Inferred computationally, by protein orthology, from the curated human pathway; names of forms and residue numbers follow that pathway's proteins.

PMID: 16103713, 8608592

Child pathways:
- Mitochondrial biogenesis
- Cilium Assembly

Members (sub-pathways included) (56): A0A286Y9X1, A0A2R8QJ79, ATP6, acss2, arf4a, arl3b, arl6, atp5f1a, atp5f1b, atp5f1d, atp5f1e, atp5mc1, atp5mc3a, atp5mc3b, atp5mea, atp5mf, atp5mg, atp5mj, atp5mk, atp5pb, atp5pd, atp5pf, atp5po, bbip1, bbs1, bbs2, bbs4, bbs5, bbs7, cycsb, dmac2l, gabpa, gabpb1, glud1a, glud1b, idh2, ift20, kif17, lztfl1, nphp3, pkd2, rab11a, rab11fip3, rab3ip, rab8a, rho, rp2, sirt3, sirt4, sirt5, smo, sod2, sstr3a, tnpo1, trip11, unc119b